FMN biosynthesis in Mucilaginibacter auburnensis

Class: Cofactor biosynthesis. Proteins placed by automatic annotation (unreviewed entries).

Sub-pathway: FMN from riboflavin (ATP route)
Step 1 of 1: riboflavin kinase (EC 2.7.1.26); FAD synthase (EC 2.7.7.2). Genes: CLV57_1205 (A0A2H9VTP5)
  riboflavin + ATP = FMN + ADP + H(+) [RHEA:14357]
  FMN + ATP + H(+) = FAD + diphosphate [RHEA:17237]
